# Fatty acid degradation - Idiomarina sp. X4
KEGG pathway idi00071
Organism: Idiomarina sp. X4 (Prokaryotes > Bacteria > other Gammaproteobacteria > Idiomarina)
The steps and any description are KEGG's general ones. This genome's genes are matched to them by orthology.
Class: Metabolism > Lipid metabolism

beta-Oxidation (module M00087, complete in this genome)
(1) Palmitoyl-CoA => trans-Hexadec-2-enoyl-CoA. Palmitoyl-CoA + FAD <=> trans-Hexadec-2-enoyl-CoA + FADH2 (R01279, EC 1.3.8.7, 1.3.99.-). Catalysed by acyl-CoA dehydrogenase: CWC33_10930; acyl-CoA dehydrogenase: fadE (CWC33_10245), CWC33_00795.
(2) trans-Hexadec-2-enoyl-CoA <=> (S)-3-Hydroxyhexadecanoyl-CoA. (S)-3-Hydroxyhexadecanoyl-CoA <=> trans-Hexadec-2-enoyl-CoA + H2O (R04738, EC 4.2.1.17). Catalysed by 3-hydroxyacyl-CoA dehydrogenase / enoyl-CoA hydratase / 3-hydroxybutyryl-CoA epimerase: CWC33_01210; 3-hydroxyacyl-CoA dehydrogenase / enoyl-CoA hydratase / 3-hydroxybutyryl-CoA epimerase / enoyl-CoA isomerase: CWC33_05445.
(3) (S)-3-Hydroxyhexadecanoyl-CoA <=> 3-Oxopalmitoyl-CoA. (S)-3-Hydroxyhexadecanoyl-CoA + NAD+ <=> 3-Oxopalmitoyl-CoA + NADH + H+ (R04737, EC 1.1.1.35). Catalysed by 3-hydroxyacyl-CoA dehydrogenase / enoyl-CoA hydratase / 3-hydroxybutyryl-CoA epimerase: CWC33_01210; 3-hydroxyacyl-CoA dehydrogenase / enoyl-CoA hydratase / 3-hydroxybutyryl-CoA epimerase / enoyl-CoA isomerase: CWC33_05445.
(4) 3-Oxopalmitoyl-CoA <=> Tetradecanoyl-CoA + Acetyl-CoA. Tetradecanoyl-CoA + Acetyl-CoA <=> CoA + 3-Oxopalmitoyl-CoA (R03991, EC 2.3.1.16). Catalysed by acetyl-CoA acyltransferase: fadI (CWC33_01215), CWC33_05450.
(5) Tetradecanoyl-CoA => trans-Tetradec-2-enoyl-CoA. Tetradecanoyl-CoA + FAD <=> trans-Tetradec-2-enoyl-CoA + FADH2 (R03990, EC 1.3.8.7, 1.3.99.-). Catalysed by acyl-CoA dehydrogenase: CWC33_10930; acyl-CoA dehydrogenase: fadE, CWC33_00795.
(6) trans-Tetradec-2-enoyl-CoA <=> (S)-3-Hydroxytetradecanoyl-CoA. (S)-3-Hydroxytetradecanoyl-CoA <=> trans-Tetradec-2-enoyl-CoA + H2O (R04740, EC 4.2.1.17). Catalysed by 3-hydroxyacyl-CoA dehydrogenase / enoyl-CoA hydratase / 3-hydroxybutyryl-CoA epimerase: CWC33_01210; 3-hydroxyacyl-CoA dehydrogenase / enoyl-CoA hydratase / 3-hydroxybutyryl-CoA epimerase / enoyl-CoA isomerase: CWC33_05445.
(7) (S)-3-Hydroxytetradecanoyl-CoA <=> 3-Oxotetradecanoyl-CoA. (S)-3-Hydroxytetradecanoyl-CoA + NAD+ <=> 3-Oxotetradecanoyl-CoA + NADH (R04739, EC 1.1.1.35). Catalysed by 3-hydroxyacyl-CoA dehydrogenase / enoyl-CoA hydratase / 3-hydroxybutyryl-CoA epimerase: CWC33_01210; 3-hydroxyacyl-CoA dehydrogenase / enoyl-CoA hydratase / 3-hydroxybutyryl-CoA epimerase / enoyl-CoA isomerase: CWC33_05445.
(8) 3-Oxotetradecanoyl-CoA <=> Lauroyl-CoA + Acetyl-CoA. Lauroyl-CoA + Acetyl-CoA <=> CoA + 3-Oxotetradecanoyl-CoA (R03858, EC 2.3.1.16). Catalysed by acetyl-CoA acyltransferase: fadI, CWC33_05450.
(9) Lauroyl-CoA => 2-trans-Dodecenoyl-CoA. Lauroyl-CoA + FAD <=> 2-trans-Dodecenoyl-CoA + FADH2 (R03857, EC 1.3.8.7, 1.3.99.-). Catalysed by acyl-CoA dehydrogenase: CWC33_10930; acyl-CoA dehydrogenase: fadE, CWC33_00795.
(10) 2-trans-Dodecenoyl-CoA <=> (S)-3-Hydroxydodecanoyl-CoA. (S)-3-Hydroxydodecanoyl-CoA <=> 2-trans-Dodecenoyl-CoA + H2O (R04170, EC 4.2.1.17). Catalysed by 3-hydroxyacyl-CoA dehydrogenase / enoyl-CoA hydratase / 3-hydroxybutyryl-CoA epimerase: CWC33_01210; 3-hydroxyacyl-CoA dehydrogenase / enoyl-CoA hydratase / 3-hydroxybutyryl-CoA epimerase / enoyl-CoA isomerase: CWC33_05445.
(11) (S)-3-Hydroxydodecanoyl-CoA <=> 3-Oxododecanoyl-CoA. (S)-3-Hydroxydodecanoyl-CoA + NAD+ <=> 3-Oxododecanoyl-CoA + NADH + H+ (R04741, EC 1.1.1.35). Catalysed by 3-hydroxyacyl-CoA dehydrogenase / enoyl-CoA hydratase / 3-hydroxybutyryl-CoA epimerase: CWC33_01210; 3-hydroxyacyl-CoA dehydrogenase / enoyl-CoA hydratase / 3-hydroxybutyryl-CoA epimerase / enoyl-CoA isomerase: CWC33_05445.
(12) 3-Oxododecanoyl-CoA <=> Decanoyl-CoA + Acetyl-CoA. Decanoyl-CoA + Acetyl-CoA <=> CoA + 3-Oxododecanoyl-CoA (R04742, EC 2.3.1.16). Catalysed by acetyl-CoA acyltransferase: fadI, CWC33_05450.
(13) Decanoyl-CoA => trans-Dec-2-enoyl-CoA. Decanoyl-CoA + FAD <=> trans-Dec-2-enoyl-CoA + FADH2 (R04754, EC 1.3.8.7, 1.3.99.-). Catalysed by acyl-CoA dehydrogenase: CWC33_10930; acyl-CoA dehydrogenase: fadE, CWC33_00795.
(14) trans-Dec-2-enoyl-CoA <=> (S)-Hydroxydecanoyl-CoA. (S)-Hydroxydecanoyl-CoA <=> trans-Dec-2-enoyl-CoA + H2O (R04744, EC 4.2.1.17). Catalysed by 3-hydroxyacyl-CoA dehydrogenase / enoyl-CoA hydratase / 3-hydroxybutyryl-CoA epimerase: CWC33_01210; 3-hydroxyacyl-CoA dehydrogenase / enoyl-CoA hydratase / 3-hydroxybutyryl-CoA epimerase / enoyl-CoA isomerase: CWC33_05445.
(15) (S)-Hydroxydecanoyl-CoA <=> 3-Oxodecanoyl-CoA. Reaction R04743. No gene is listed for this step.
(16) 3-Oxodecanoyl-CoA <=> Octanoyl-CoA + Acetyl-CoA. Octanoyl-CoA + Acetyl-CoA <=> CoA + 3-Oxodecanoyl-CoA (R03778, EC 2.3.1.16). Catalysed by acetyl-CoA acyltransferase: fadI, CWC33_05450.
(17) Octanoyl-CoA => trans-Oct-2-enoyl-CoA. Octanoyl-CoA + FAD <=> trans-Oct-2-enoyl-CoA + FADH2 (R03777, EC 1.3.8.7, 1.3.99.-). Catalysed by acyl-CoA dehydrogenase: CWC33_10930; acyl-CoA dehydrogenase: fadE, CWC33_00795.
(18) trans-Oct-2-enoyl-CoA <=> (S)-3-Hydroxyoctanoyl-CoA. (S)-3-Hydroxyoctanoyl-CoA <=> trans-Oct-2-enoyl-CoA + H2O (R04746, EC 4.2.1.17). Catalysed by 3-hydroxyacyl-CoA dehydrogenase / enoyl-CoA hydratase / 3-hydroxybutyryl-CoA epimerase: CWC33_01210; 3-hydroxyacyl-CoA dehydrogenase / enoyl-CoA hydratase / 3-hydroxybutyryl-CoA epimerase / enoyl-CoA isomerase: CWC33_05445.
(19) (S)-3-Hydroxyoctanoyl-CoA <=> 3-Oxooctanoyl-CoA. (S)-3-Hydroxyoctanoyl-CoA + NAD+ <=> 3-Oxooctanoyl-CoA + NADH + H+ (R04745, EC 1.1.1.35). Catalysed by 3-hydroxyacyl-CoA dehydrogenase / enoyl-CoA hydratase / 3-hydroxybutyryl-CoA epimerase: CWC33_01210; 3-hydroxyacyl-CoA dehydrogenase / enoyl-CoA hydratase / 3-hydroxybutyryl-CoA epimerase / enoyl-CoA isomerase: CWC33_05445.
(20) 3-Oxooctanoyl-CoA <=> Hexanoyl-CoA + Acetyl-CoA. Hexanoyl-CoA + Acetyl-CoA <=> CoA + 3-Oxooctanoyl-CoA (R04747, EC 2.3.1.16). Catalysed by acetyl-CoA acyltransferase: fadI, CWC33_05450.
(21) Hexanoyl-CoA => trans-Hex-2-enoyl-CoA. Hexanoyl-CoA + FAD <=> trans-Hex-2-enoyl-CoA + FADH2 (R04751, EC 1.3.8.7, 1.3.99.-). Catalysed by acyl-CoA dehydrogenase: CWC33_10930; acyl-CoA dehydrogenase: fadE, CWC33_00795.
(22) trans-Hex-2-enoyl-CoA <=> (S)-Hydroxyhexanoyl-CoA. (S)-Hydroxyhexanoyl-CoA <=> trans-Hex-2-enoyl-CoA + H2O (R04749, EC 4.2.1.17). Catalysed by 3-hydroxyacyl-CoA dehydrogenase / enoyl-CoA hydratase / 3-hydroxybutyryl-CoA epimerase: CWC33_01210; 3-hydroxyacyl-CoA dehydrogenase / enoyl-CoA hydratase / 3-hydroxybutyryl-CoA epimerase / enoyl-CoA isomerase: CWC33_05445.
(23) (S)-Hydroxyhexanoyl-CoA <=> 3-Oxohexanoyl-CoA. (S)-Hydroxyhexanoyl-CoA + NAD+ <=> 3-Oxohexanoyl-CoA + NADH + H+ (R04748, EC 1.1.1.35). Catalysed by 3-hydroxyacyl-CoA dehydrogenase / enoyl-CoA hydratase / 3-hydroxybutyryl-CoA epimerase: CWC33_01210; 3-hydroxyacyl-CoA dehydrogenase / enoyl-CoA hydratase / 3-hydroxybutyryl-CoA epimerase / enoyl-CoA isomerase: CWC33_05445.
(24) 3-Oxohexanoyl-CoA <=> Butanoyl-CoA + Acetyl-CoA. Acetyl-CoA + Butanoyl-CoA <=> CoA + 3-Oxohexanoyl-CoA (R01177, EC 2.3.1.16, 2.3.1.9). Catalysed by acetyl-CoA C-acetyltransferase: CWC33_00545; acetyl-CoA acyltransferase: fadI, CWC33_05450.
(25) Butanoyl-CoA => Crotonoyl-CoA. Butanoyl-CoA + FAD <=> FADH2 + Crotonoyl-CoA (R01175, EC 1.3.8.7, 1.3.99.-). Catalysed by acyl-CoA dehydrogenase: CWC33_10930; acyl-CoA dehydrogenase: fadE, CWC33_00795.
(26) Crotonoyl-CoA <=> (S)-3-Hydroxybutanoyl-CoA. (S)-3-Hydroxybutanoyl-CoA <=> Crotonoyl-CoA + H2O (R03026, EC 4.2.1.17). Catalysed by 3-hydroxyacyl-CoA dehydrogenase / enoyl-CoA hydratase / 3-hydroxybutyryl-CoA epimerase: CWC33_01210; 3-hydroxyacyl-CoA dehydrogenase / enoyl-CoA hydratase / 3-hydroxybutyryl-CoA epimerase / enoyl-CoA isomerase: CWC33_05445.
(27) (S)-3-Hydroxybutanoyl-CoA <=> Acetoacetyl-CoA. (S)-3-Hydroxybutanoyl-CoA + NAD+ <=> Acetoacetyl-CoA + NADH + H+ (R01975, EC 1.1.1.35). Catalysed by 3-hydroxyacyl-CoA dehydrogenase / enoyl-CoA hydratase / 3-hydroxybutyryl-CoA epimerase: CWC33_01210; 3-hydroxyacyl-CoA dehydrogenase / enoyl-CoA hydratase / 3-hydroxybutyryl-CoA epimerase / enoyl-CoA isomerase: CWC33_05445.
(28) Acetoacetyl-CoA <=> Acetyl-CoA. 2 Acetyl-CoA <=> CoA + Acetoacetyl-CoA (R00238, EC 2.3.1.16, 2.3.1.9). Catalysed by acetyl-CoA C-acetyltransferase: CWC33_00545; acetyl-CoA acyltransferase: fadI, CWC33_05450.

Further reactions
  Hexadecanoic acid <=> Palmitoyl-CoA. ATP + Hexadecanoic acid + CoA <=> AMP + Palmitoyl-CoA + Diphosphate (R01280, EC 6.2.1.3). Catalysed by long-chain-fatty-acid---CoA ligase: CWC33_09475, CWC33_10405.
  (S)-3-Hydroxybutanoyl-CoA <=> (R)-3-Hydroxybutanoyl-CoA (R03276, EC 5.1.2.3). Catalysed by 3-hydroxyacyl-CoA dehydrogenase / enoyl-CoA hydratase / 3-hydroxybutyryl-CoA epimerase: CWC33_01210; 3-hydroxyacyl-CoA dehydrogenase / enoyl-CoA hydratase / 3-hydroxybutyryl-CoA epimerase / enoyl-CoA isomerase: CWC33_05445.
  Glutaryl-CoA => Crotonoyl-CoA. Glutaryl-CoA + FAD <=> FADH2 + Crotonoyl-CoA + CO2 (R02487, EC 1.3.8.6). Catalysed by glutaryl-CoA dehydrogenase: CWC33_04865.
  cis,cis-3,6-Dodecadienoyl-CoA <=> trans,cis-Lauro-2,6-dienoyl-CoA (R04756, EC 5.3.3.8). Catalysed by 3-hydroxyacyl-CoA dehydrogenase / enoyl-CoA hydratase / 3-hydroxybutyryl-CoA epimerase / enoyl-CoA isomerase: CWC33_05445.
  Primary alcohol <=> Aldehyde. Primary alcohol + NAD+ <=> Aldehyde + NADH + H+ (R00623, EC 1.1.1.1). Catalysed by S-(hydroxymethyl)glutathione dehydrogenase / alcohol dehydrogenase: CWC33_09655.
  Aldehyde <=> Fatty acid. Aldehyde + NAD+ + H2O <=> Fatty acid + NADH + H+ (R00631, EC 1.2.1.3). Catalysed by aldehyde dehydrogenase (NAD+): CWC33_08565.

Modules complete in this genome
  beta-Oxidation, acyl-CoA synthesis (M00086)
  beta-Oxidation (M00087)
